CMP-3-deoxy-D-manno-octulosonate biosynthesis in Galbibacter marinus

Class: Nucleotide-sugar biosynthesis. Proteins placed by automatic annotation (unreviewed entries).

Sub-pathway: CMP-3-deoxy-D-manno-octulosonate from 3-deoxy-D-manno-octulosonate and CTP
Step 1 of 1: 3-deoxy-manno-octulosonate cytidylyltransferase (EC 2.7.7.38). Genes: kdsB (I215_09831, K2PR31)
  3-deoxy-alpha-D-manno-oct-2-ulosonate + CTP = CMP-3-deoxy-beta-D-manno-octulosonate + diphosphate [RHEA:23448]
